Photosynthesis > photophosphorylation > linear electron flow > ferredoxin-NADP reductase (FNR) activity
Saccharum spontaneum, MapMan bin assignment (PLAZA 5.0)

Identifier: 1.1.5.2
Parent bin: Photosynthesis > photophosphorylation > linear electron flow
Child terms with annotated genes: Photosynthesis > photophosphorylation > linear electron flow > ferredoxin-NADP reductase (FNR) activity > ferredoxin-NADP oxidoreductase (5); Photosynthesis > photophosphorylation > linear electron flow > ferredoxin-NADP reductase (FNR) activity > FNR membrane-tethering (3); Photosynthesis > photophosphorylation > linear electron flow > ferredoxin-NADP reductase (FNR) activity > FNR-regulatory protein (LIR1) (5)

Photosynthesis > photophosphorylation > linear electron flow > ferredoxin-NADP reductase (FNR) activity > ferredoxin-NADP oxidoreductase (5):
Sspon.03G0026180-2C, Sspon.03G0026180-3D, Sspon.08G0024420-1B, Sspon.08G0024420-1P, Sspon.08G0024420-2D

Photosynthesis > photophosphorylation > linear electron flow > ferredoxin-NADP reductase (FNR) activity > FNR membrane-tethering (3):
- Sspon.02G0026360-1A
- Sspon.04G0026940-3D
- Sspon.04G0026940-1B

Photosynthesis > photophosphorylation > linear electron flow > ferredoxin-NADP reductase (FNR) activity > FNR-regulatory protein (LIR1) (5):
Sspon.03G0018120-2B, Sspon.03G0018130-1A, Sspon.03G0018130-1P, Sspon.03G0018130-2B, Sspon.03G0018130-3C
